Terpenoid backbone biosynthesis in unclassified Roseburia (metagenomic species pangenome msp_1711)
Subsystem of Gut microbiome atlas model msp_1711, a genome-scale metabolic model of unclassified Roseburia (metagenomic species pangenome msp_1711). It holds 13 reactions.
The model file names no subsystems; reactions are grouped by the subsystem or pathway that their identifiers have in BiGG, VMH, KEGG or MetaCyc, so a group may be only a fragment of its pathway.

1. (R)-Mevalonate:NAD+ oxidoreductase (CoA-acetylating) (rxn01500), EC 1.1.1.88
   2 NAD + CoA + Mevalonic acid ⇌ 2 NADH + 2 H+ + HMG-CoA  (cytosol)

2. ATP:(R)-5-phosphomevalonate phosphotransferase (rxn02322), EC 2.7.4.2
   ATP + 5-phosphomevalonate ⇌ ADP + 5-diphosphomevalonate  (cytosol)

3. ATP:(R)-5-diphosphomevalonate carboxy-lyase (dehydrating) (rxn00829), EC 4.1.1.33
   ATP + 5-diphosphomevalonate → ADP + Phosphate + CO2 + Isopentenyldiphosphate  (cytosol)

4. Isopentenyl-diphosphate delta3-delta2-isomerase (rxn00830), EC 5.3.3.2
   Isopentenyldiphosphate ⇌ DMAPP  (cytosol)

5. Dimethylallyl-diphosphate:isopentenyl-diphosphate (rxn01213), EC 2.5.1.1, 2.5.1.10, 2.5.1.29
   Isopentenyldiphosphate + DMAPP → PPi + Geranyldiphosphate  (cytosol)

6. Geranyl-diphosphate:isopentenyl-diphosphate geranyltrans-transferase (rxn01466), EC 2.5.1.1, 2.5.1.10, 2.5.1.29
   Isopentenyldiphosphate + Geranyldiphosphate → PPi + Farnesyldiphosphate  (cytosol)

7. decaprenyl synthase (rxn10785), EC 2.5.1.91
   7 Isopentenyldiphosphate + Farnesyldiphosphate → 7 PPi + all trans Decaprenyl diphosphate  (cytosol)

8. CTP: 2-C-Methyl-D-erythritol 4-phosphate cytidylyltransferase (rxn03907), EC 2.7.7.60
   CTP + 2-C-methyl-D-erythritol4-phosphate ⇌ PPi + 4--cytidine5-diphospho-2-C-methyl-D-erythritol  (cytosol)

9. ATP: 4-(Cytidine 5'-diphospho)-2-C-methyl-D-erythritol (rxn03908), EC 2.7.1.148
   ATP + 4--cytidine5-diphospho-2-C-methyl-D-erythritol ⇌ ADP + 2-phospho-4--cytidine5-diphospho-2-C-methyl-D-erythritol  (cytosol)

10. 2-Phospho-4-(cytidine 5'-diphospho)-2-C-methyl-D-erythritol (rxn03910), EC 4.6.1.12
   CMP + 2-C-methyl-D-erythritol2-4-cyclodiphosphate → 2-phospho-4--cytidine5-diphospho-2-C-methyl-D-erythritol  (cytosol)

11. 1-Deoxy-D-xylulose-5-phosphate isomeroreductase (rxn03958), EC 1.1.1.267
   NADP + 2-C-methyl-D-erythritol4-phosphate ⇌ NADPH + H+ + 1-deoxy-D-xylulose5-phosphate  (cytosol)

12. isopentenyl-diphosphate:NAD(P)+ oxidoreductase (rxn04113), EC 1.17.1.2
   NADPH + H+ + 1-Hydroxy-2-methyl-2-butenyl 4-diphosphate → H2O + NADP + Isopentenyldiphosphate  (cytosol)

13. 1-hydroxy-2-methyl-2-(E)-butenyl 4-diphosphate reductase (dmpp) (rxn08352), EC 1.17.1.2
   NADH + H+ + 1-Hydroxy-2-methyl-2-butenyl 4-diphosphate → H2O + NAD + DMAPP  (cytosol)